Organism: Staphylococcus saccharolyticus. Proteins placed by automatic annotation (unreviewed entries).

Member: glycine hydroxymethyltransferase (EC 2.1.2.1). Genes: glyA (NCTC11807_00963, A0A380H2K7)
  (6R)-5,10-methylene-5,6,7,8-tetrahydrofolate + glycine + H2O = (6S)-5,6,7,8-tetrahydrofolate + L-serine [RHEA:15481]
Member: formate--tetrahydrofolate ligase (EC 6.3.4.3). Genes: fhs (NCTC11807_01297, A0A380H4E3)
  (6S)-5,6,7,8-tetrahydrofolate + formate + ATP = (6R)-10-formyltetrahydrofolate + ADP + phosphate [RHEA:20221]
Member: methenyltetrahydrofolate cyclohydrolase (EC 3.5.4.9); methylenetetrahydrofolate dehydrogenase (NADP(+)) (EC 1.5.1.5). Genes: folD (NCTC11807_01981, A0A380H6C6)
  (6R)-5,10-methenyltetrahydrofolate + H2O = (6R)-10-formyltetrahydrofolate + H(+) [RHEA:23700]
  (6R)-5,10-methylene-5,6,7,8-tetrahydrofolate + NADP(+) = (6R)-5,10-methenyltetrahydrofolate + NADPH [RHEA:22812]
Other members. Genes: NCTC11807_02706 (A0A380H9A0)

Pathway: tetrahydrofolate interconversion (one-carbon metabolism) in Staphylococcus saccharolyticus.
